MapMan bin: Cell wall organisation > lignin > monolignol biosynthesis > Cyt-P450 hydroxylase electron supply > NADPH:cytochrome P450 reductase (CPR)
Species: Lotus japonicus
Database: MapMan bin assignment (PLAZA 5.0)
Identifier: 21.6.1.10.1
Parent bin: Cell wall organisation > lignin > monolignol biosynthesis > Cyt-P450 hydroxylase electron supply

Genes assigned to this bin (3):
- Lj1g0009282
- Lj4g0000806
- Lj4g0009595
